Pathway: Oxidative phosphorylation - Prunus mume (Japanese apricot)
KEGG pathway pmum00190
Organism: Prunus mume (Japanese apricot) (Eukaryotes > Plants > Eudicots > Rose family)
The steps and any description are KEGG's general ones. This genome's genes are matched to them by orthology.
Class: Metabolism > Energy metabolism

Reactions
* Succinate + Quinone => Fumarate + Hydroquinone. Quinone + Succinate <=> Hydroquinone + Fumarate (R02164, EC 1.3.5.1). Catalysed by succinate dehydrogenase (ubiquinone) flavoprotein subunit: SDH1-1 (103340079); succinate dehydrogenase (ubiquinone) iron-sulfur subunit: SDH2-2 (103329740), 103332741, 103332757.
* Ubiquinone + NADH + H+ => Ubiquinol + NAD+. Ubiquinone + NADH + H+ + 4 H+ <=> Ubiquinol + NAD+ + 4 H+ (R11945, EC 7.1.1.2). Catalysed by NADH-ubiquinone oxidoreductase chain 2: 107881883; NADH-ubiquinone oxidoreductase chain 5: 107881951; NADH dehydrogenase (ubiquinone) Fe-S protein 1: 103328719, EMB1467 (103342521); NADH dehydrogenase (ubiquinone) Fe-S protein 7: 103320537; NADH dehydrogenase (ubiquinone) Fe-S protein 8: 103335651; NADH dehydrogenase (ubiquinone) flavoprotein 1: CI51 (103321985); NADH dehydrogenase (ubiquinone) flavoprotein 2: 103328064; NAD(P)H-quinone oxidoreductase subunit 1: ndhA (18668096); NAD(P)H-quinone oxidoreductase subunit 2: 107881997, ndhB (18668079), ndhB (18668106); NAD(P)H-quinone oxidoreductase subunit 3: ndhC (18668034); NAD(P)H-quinone oxidoreductase subunit 4: ndhD (18668091); NAD(P)H-quinone oxidoreductase subunit 4L: ndhE (18668093); NAD(P)H-quinone oxidoreductase subunit 5: 103323521, ndhF (18668087); NAD(P)H-quinone oxidoreductase subunit 6: ndhG (18668094); NAD(P)H-quinone oxidoreductase subunit H: ndhH (18668097); NAD(P)H-quinone oxidoreductase subunit I: ndhI (18668095); NAD(P)H-quinone oxidoreductase subunit J: ndhJ (18668032); NAD(P)H-quinone oxidoreductase subunit K: ndhK (18668033).
* Ubiquinone + Succinate <=> Ubiquinol + Fumarate (R13223, EC 1.3.5.1). Catalysed by succinate dehydrogenase (ubiquinone) flavoprotein subunit: SDH1-1; succinate dehydrogenase (ubiquinone) iron-sulfur subunit: SDH2-2, 103332741, 103332757.

Other genes on the map
* 103320475: NADH dehydrogenase [ubiquinone] iron-sulfur protein 4, mitochondrial-like [K03937]
* FRO1 (103336521): NADH dehydrogenase [ubiquinone] iron-sulfur protein 4, mitochondrial [K03937]
* 103334081: NADH dehydrogenase [ubiquinone] iron-sulfur protein 5-B-like [K03938]
* 103333499: NADH dehydrogenase [ubiquinone] iron-sulfur protein 6, mitochondrial [K03939]
* 103342624: LOW QUALITY PROTEIN: NADH dehydrogenase [ubiquinone] 1 alpha subcomplex subunit 1 [K03945]
* 103326560: NADH dehydrogenase [ubiquinone] 1 alpha subcomplex subunit 2 [K03946]
* 103333706: probable NADH dehydrogenase [ubiquinone] 1 alpha subcomplex subunit 5, mitochondrial [K03949]
* 103330792: NADH dehydrogenase [ubiquinone] 1 alpha subcomplex subunit 6 [K03950]
* LOC103322907 (103322907): NADH dehydrogenase [ubiquinone] 1 alpha subcomplex subunit 8-B [K03952]
* 103334569: NADH dehydrogenase [ubiquinone] 1 alpha subcomplex subunit 9, mitochondrial [K03953]
* MTACP2 (103318813): acyl carrier protein 2, mitochondrial [K03955]
* MTACP3 (103324360): acyl carrier protein 3, mitochondrial [K03955]
* MTACP-1 (103331456): acyl carrier protein 1, mitochondrial [K03955]
* 103333506: probable NADH dehydrogenase [ubiquinone] 1 alpha subcomplex subunit 12 [K11352]
* LOC103323828 (103323828): NADH dehydrogenase [ubiquinone] 1 alpha subcomplex subunit 13-A [K11353]
* 103321008: NADH dehydrogenase [ubiquinone] 1 beta subcomplex subunit 7 [K03963]
* CIB22 (103335600): NADH dehydrogenase [ubiquinone] 1 beta subcomplex subunit 9 [K03965]
* 103338792: NADH dehydrogenase [ubiquinone] 1 beta subcomplex subunit 10-B [K03966]
* NDA1 (103320992): internal alternative NAD(P)H-ubiquinone oxidoreductase A2, mitochondrial [K03885; EC 1.6.5.9]
* NDB3 (103324645): external alternative NAD(P)H-ubiquinone oxidoreductase B3, mitochondrial [K03885; EC 1.6.5.9]
* 103324659: internal alternative NAD(P)H-ubiquinone oxidoreductase A1, mitochondrial-like [K03885; EC 1.6.5.9]
* 103329520: external alternative NAD(P)H-ubiquinone oxidoreductase B3, mitochondrial [K03885; EC 1.6.5.9]
* 103329521: external alternative NAD(P)H-ubiquinone oxidoreductase B1, mitochondrial [K03885; EC 1.6.5.9]
* 103322148: cytochrome b-c1 complex subunit Rieske-4, mitochondrial-like [K00411; EC 7.1.1.8]
* 103330432: cytochrome b-c1 complex subunit Rieske-4, mitochondrial-like [K00411; EC 7.1.1.8]
* 103342942: cytochrome b [K00412]
* 103330372: cytochrome c1-2, heme protein, mitochondrial [K00413]
* 103319112: cytochrome b-c1 complex subunit 6 [K00416]
* 103336328: cytochrome b-c1 complex subunit 6-like [K00416]
* 103320059: cytochrome b-c1 complex subunit 7-2 [K00417]
* 103332945: cytochrome b-c1 complex subunit 9-like [K00419]
* 103339678: cytochrome b-c1 complex subunit 9-like [K00419]
* COX10 (103319063): protoheme IX farnesyltransferase, mitochondrial isoform X1 [K02257; EC 2.5.1.141]
* 103320065: cytochrome c oxidase subunit 5b-2, mitochondrial-like [K02265]
* 103328034: putative cytochrome c oxidase subunit 5b-like [K02265]
* 103335732: cytochrome c oxidase subunit 6a, mitochondrial [K02266]
* COX6B (103319564): cytochrome c oxidase subunit 6b-1 [K02267]
* 103323356: cytochrome c oxidase subunit 6b-2 isoform X1 [K02267]
* 103328885: cytochrome c oxidase subunit 6b-3-like [K02267]
* 103329894: cytochrome c oxidase assembly protein COX11, mitochondrial-like [K02258]
* 103342309: cytochrome c oxidase assembly protein COX11, mitochondrial-like [K02258]
* 103326605: cytochrome c oxidase assembly protein COX15 [K02259; EC 1.17.99.9]
* 103335619: cytochrome c oxidase assembly protein COX15-like [K02259; EC 1.17.99.9]
* 107881402: cytochrome c oxidase assembly protein COX15-like [K02259; EC 1.17.99.9]
* 103326208: cytochrome c oxidase copper chaperone 1 [K02260]
* CYTC-2 (103319359): cytochrome c isoform X1 [K08738]
* atpA (18668002): ATP synthase CF1 alpha subunit [K02111; EC 7.1.2.2, 7.2.2.1]
* atpB (18668038): ATP synthase CF1 beta subunit [K02112; EC 7.1.2.2, 7.2.2.1]
* ATPC1 (103324541): ATP synthase gamma chain, chloroplastic [K02115]
* 103326447: ATP synthase gamma chain, chloroplastic-like [K02115]
* 103332167: ATP synthase delta chain, chloroplastic [K02113]
* ATPD (103336090): ATP synthase delta chain, chloroplastic [K02113]
* atpE (18668037): ATP synthase CF1 epsilon subunit [K02114]
* atpI (18668005): ATP synthase CF0 subunit IV [K02108]
* PDE334 (107880548): ATP synthase subunit b', chloroplastic [K02109]
* atpF (18668003): ATP synthase CF0 subunit I [K02109]
* atpH (18668004): ATP synthase CF0 subunit III [K02110]
* LOC103338731 (103338731): ATP synthase subunit beta, mitochondrial isoform X1 [K02133; EC 7.1.2.2]
* LOC103341553 (103341553): ATP synthase subunit beta, mitochondrial [K02133; EC 7.1.2.2]
* ATP3 (103338581): ATP synthase subunit gamma, mitochondrial [K02136]
* LOC103328881 (103328881): ATP synthase subunit delta', mitochondrial [K02134]
* LOC103331497 (103331497): ATP synthase subunit delta', mitochondrial-like [K02134]
* 103328731: ATP synthase subunit epsilon, mitochondrial [K02135]
* ATP5 (103330470): ATP synthase subunit O, mitochondrial [K02137]
* LOC103335303 (103335303): ATP synthase subunit a [K02126]
* ATPQ (103332405): ATP synthase subunit d, mitochondrial [K02138]
* 103320535: uncharacterized protein LOC103320535 [K02140]
* 103327731: uncharacterized protein LOC103327731 [K02140]
* 103340766: uncharacterized protein LOC103340766 [K02140]
* 103327431: V-type proton ATPase catalytic subunit [K02145; EC 7.1.2.2]
* VAB2 (103334857): V-type proton ATPase subunit B2 [K02147]
* DET3 (103330274): V-type proton ATPase subunit [K02148]

Modules complete in this genome
* NAD(P)H:quinone oxidoreductase, chloroplasts and cyanobacteria (M00145)
* Cytochrome bc1 complex respiratory unit (M00151)
* F-type ATPase, prokaryotes and chloroplasts (M00157)
